Path2Models BMID000000140797: Reactions with no subsystem (part 1 of 5)
Organism: Brucella canis (strain ATCC 23365 / NCTC 10854)
782 reactions and 496 genes.

reaction | equation | compartment | EC | gene rule | PMID
Cystathionine L-homocysteine-lyase (deaminating) | H2O + cystathionine <-> homocysteine zwitterion + NH4(+) + pyruvate | intracellular | 4.4.1.8 | BCAN_RS03425 | -
MNXR37222_i | 4 H(+) + H2O + 4 porphobilinogen(1-) <-> 4 H(+) + 4 NH4(+) + hydroxymethylbilane | intracellular | 2.5.1.61 | MetaCyc_GJ7I_1911_MONOMER | -
MNXR32575_i | H2O + uroporphyrinogen III(8-) <-> hydroxymethylbilane | intracellular | 4.2.1.75 | MetaCyc_GJ7I_1910_MONOMER | -
R07641 | 2 H(+) + carbamoyl phosphate(2-) + 2 ADP + phosphate <-> NH4(+) + 2 ATP + bicarbonate | intracellular | 6.3.4.16, 6.3.5.5 | MetaCyc_GJ7I_1504_MONOMER or MetaCyc_GJ7I_1509_MONOMER | -
biotin-carboxyl-carrier-protein:carbon-dioxide ligase (ADP-forming) | ATP + bicarbonate + Holo-[carboxylase] <-> Carboxybiotin-carboxyl-carrier protein + ADP + phosphate | intracellular | 6.3.4.14 | accC or accB or BCAN_RS09375 or accD | -
Acetyl-CoA:carbon-dioxide ligase (ADP-forming) | acetyl-CoA(4-) + Carboxybiotin-carboxyl-carrier protein <-> malonyl-CoA(5-) + Holo-[carboxylase] | intracellular | 6.4.1.2 | accC or accB or BCAN_RS09375 or accD | -
MNXR6776_i | oxaloacetate + phosphate <-> bicarbonate + phosphoenolpyruvate | intracellular | 4.1.1.31 | - | -
MNXR62331_i | H(+) + NADH(2-) + bicarbonate + propanoyl-CoA <-> CoA + H2O + NAD(+) + (S)-methylmalonate semialdehyde | intracellular | 1.2.1.27 | - | -
RXN-14056 | (R)-methylmalonate-semialdehyde <-> (S)-methylmalonate semialdehyde | intracellular | - | - | -
2-Propyn-1-al:NAD+ oxidoreductase | H2O + prop-2-ynal + NAD(+) <-> 2 H(+) + NADH(2-) + propynoate | intracellular | 1.2.1.3 | adh or BCAN_RS00985 or BCAN_RS13225 or amaB or BCAN_RS14820 | -
pyruvate:NAD+ 2-oxidoreductase (CoA-acetylating) | CoA + pyruvate + NAD(+) <-> NADH(2-) + CO(2) + acetyl-CoA(4-) | intracellular | 1.2.1.-, 1.2.1.51, 1.2.4.1, 1.8.1.4, 2.3.1.12 | lpdA or BCAN_RS05250 or BCAN_RS05255 or pdhA or lpdA or BCAN_RS10285 or lpdA or BCAN_RS15140 or MetaCyc_GJ7I_1135_MONOMER | -
MNXR62395_i | H(+) + acetyl-CoA(4-) + malonyl-CoA <-> CoA + CO(2) + acetoacetyl-CoA | intracellular | 2.3.1.194 | MetaCyc_GJ7I_21_MONOMER | -
MNXR61848_i | diphosphate(3-) + AMP + acetoacetyl-CoA <-> CoA + acetoacetate + ATP | intracellular | 6.2.1.16 | MetaCyc_GJ7I_21_MONOMER | -
MNXR64155_i | acetoacetate + succinyl-CoA <-> succinate(2-) + acetoacetyl-CoA | intracellular | 2.8.3.5 | MetaCyc_GJ7I_2840_MONOMER | -
MNXR61626_i | H(+) + NADPH + acetoacetyl-CoA <-> (S)-3-hydroxybutanoyl-CoA(4-) + NADP(+) | intracellular | 1.1.1.157 | MetaCyc_GJ7I_1995_MONOMER | -
MNXR62429_i | H(+) + NADH(2-) + acetoacetyl-CoA <-> (S)-3-hydroxybutanoyl-CoA(4-) + NAD(+) | intracellular | 1.1.1.35 | MetaCyc_GJ7I_2428_MONOMER or MetaCyc_GJ7I_2654_MONOMER or MetaCyc_GJ7I_3302_MONOMER | -
2-Oxoglutarate dehydrogenase complex | CoA + 2-oxoglutarate + NAD(+) <-> NADH(2-) + CO(2) + succinyl-CoA(5-) | intracellular | 1.2.1.52, 1.2.4.2, 1.8.1.4, 2.3.1.61 | lpdA or lpdA or odhB or BCAN_RS08885 or lpdA | -
3-methyl-2-oxobutanoate:[dihydrolipoyllysine-residue (2-methylpropanoyl)transferase] lipoyllysine 2-oxidoreductase (decarboxylating, acceptor-2-methylpropanoylating) | H(+) + 3-methyl-2-oxobutanoate + Enzyme N6-(lipoyl)lysine <-> CO(2) + [Dihydrolipoyllysine-residue (2-methylpropanoyl)transferase] S-(2-methylpropanoyl)dihydrolipoyllysine | intracellular | 1.2.4.4 | BCAN_RS10280 or BCAN_RS12530 or BCAN_RS12535 or BCAN_RS15150 | -
(S)-3-Methyl-2-oxopentanoate:[dihydrolipoyllysine-residue (2-methylpropanoyl)transferase] lipoyllysine 2-oxidoreductase (decarboxylating, acceptor-2-methylpropanoylating) | H(+) + (S)-3-methyl-2-oxovalerate + Enzyme N6-(lipoyl)lysine <-> CO(2) + [Dihydrolipoyllysine-residue (2-methylpropanoyl)transferase] S-(2-methylbutanoyl)dihydrolipoyllysine | intracellular | 1.2.4.4 | BCAN_RS10280 or BCAN_RS12530 or BCAN_RS12535 or BCAN_RS15150 | -
4-methyl-2-oxopentanoate:[dihydrolipoyllysine-residue (2-methylpropanoyl)transferase] lipoyllysine 2-oxidoreductase (decarboxylating, acceptor-2-methylpropanoylating) | H(+) + 4-methyl-2-oxopentanoate + Enzyme N6-(lipoyl)lysine <-> CO(2) + [Dihydrolipoyllysine-residue (2-methylpropanoyl)transferase] S-(3-methylbutanoyl)dihydrolipoyllysine | intracellular | 1.2.4.4 | BCAN_RS10280 or BCAN_RS12530 or BCAN_RS12535 or BCAN_RS15150 | -
2-oxoglutarate:[dihydrolipoyllysine-residue succinyltransferase]-lipoyllysine 2-oxidoreductase (decarboxylating, acceptor-succinylating) | 2 H(+) + 2-oxoglutarate + Enzyme N6-(lipoyl)lysine <-> CO(2) + [Dihydrolipoyllysine-residue succinyltransferase] S-succinyldihydrolipoyllysine | intracellular | 1.2.4.2 | lpdA or lpdA or odhB or BCAN_RS08885 or lpdA | -
RXN-13158.c | NAD(+) + (2R,3S)-3-isopropylmalate(2-) <-> NADH(2-) + CO(2) + 4-methyl-2-oxopentanoate | intracellular | 1.1.1.85 | leuB or MetaCyc_GJ7I_3101_MONOMER | -
MNXR61998_i | H(+) + 4-methyl-2-oxopentanoate + an [apo BCAA dehydrogenase E2 protein] N6-lipoyl-L-lysine <-> a [apo BCAA dehydrogenase E2 protein] N6-S-[3-methylbutanoyl]dihydrolipoyl-L-lysine + CO(2) | intracellular | 1.2.4.4 | - | -
MNXR61993_i | a [apo BCAA dehydrogenase E2 protein] N6-S-[3-methylbutanoyl]dihydrolipoyl-L-lysine + CoA <-> an [apo BCAA dehydrogenase E2 protein] N6-dihydrolipoyl-L-lysine + isovaleryl-CoA | intracellular | 2.3.1.168 | - | -
MNXR37192_i | 2-methylbutanoyl-CoA + an [apo BCAA dehydrogenase E2 protein] N6-dihydrolipoyl-L-lysine <-> [lipoamide acyltransferase] N6-S-[2-methylbutanoyl]dihydrolipoyl-L-lysine + CoA | intracellular | 2.3.1.168 | - | -
MNXR20554_i | (S)-3-methyl-2-oxovalerate + an [apo BCAA dehydrogenase E2 protein] N6-lipoyl-L-lysine <-> [lipoamide acyltransferase] N6-S-[2-methylbutanoyl]dihydrolipoyl-L-lysine + CO(2) | intracellular | 1.2.4.4 | MetaCyc_GJ7I_2241_MONOMER or MetaCyc_GJ7I_2727_MONOMER or MetaCyc_GJ7I_3299_MONOMER or MetaCyc_GJ7I_1134_MONOMER | -
MNXR3069_i | D-threo-isocitrate(3-) + NADP(+) <-> CO(2) + 2-oxoglutarate + NADPH | intracellular | 1.1.1.42 | MetaCyc_GJ7I_1209_MONOMER | -
MNXR3068_i | D-threo-isocitrate(3-) + NAD(+) <-> NADH(2-) + CO(2) + 2-oxoglutarate | intracellular | 1.1.1.286, 1.1.1.41 | MetaCyc_GJ7I_1209_MONOMER | -
MNXR22082_i | H(+) + CO(2) + a nucleobase within DNA + succinate(2-) + formaldehyde <-> a methylated nucleobase within DNA + 2-oxoglutarate + dioxygen | intracellular | 1.14.11.33 | MetaCyc_GJ7I_2736_MONOMER | -
MNXR24376_i | H(+) + CO(2) + succinate(2-) + formaldehyde + cytosine <-> N3-methylcytosine + 2-oxoglutarate + dioxygen | intracellular | 1.14.11.33 | MetaCyc_GJ7I_2736_MONOMER | -
MNXR24377_i | CO(2) + adenine + succinate(2-) + acetaldehyde <-> 1-ethyladenine + 2-oxoglutarate + dioxygen | intracellular | 1.14.11.33 | MetaCyc_GJ7I_2736_MONOMER | -
MNXR24375_i | H(+) + CO(2) + adenine + succinate(2-) + formaldehyde <-> N1-methyladenine + 2-oxoglutarate + dioxygen | intracellular | 1.14.11.33 | MetaCyc_GJ7I_2736_MONOMER | -
L-Lysine:2-oxoglutarate 6-aminotransferase | 2-oxoglutarate + L-lysinium(1+) <-> allysine zwitterion + L-glutamate | intracellular | 2.6.1.36 | MetaCyc_GJ7I_305_MONOMER | -
MNXR63614_i | 2 H2O + 2 ATP + 2 L-glutamine zwitterion + cobyrinate <-> 3 H(+) + 2 ADP + 2 L-glutamate + 2 phosphate + cob(II)yrinic acid a,c diamide(4-) | intracellular | 6.3.5.11 | MetaCyc_GJ7I_1307_MONOMER | -
MNXR62101_i | 3 H(+) + flavin mononucleotide + 2 cob(I)yrinate a,c-diamide <-> FMNH2 + 2 cob(II)yrinic acid a,c diamide(4-) | intracellular | 1.16.8.1 | MetaCyc_GJ7I_3269_MONOMER | -
MNXR23444_i | H(+) + NADH(2-) + FMNH2 + dioxygen <-> 5,6-dimethylbenzimidazole + D-erythrose 4-phosphate(2-) + unknown + NAD(+) | intracellular | 1.14.99.40 | MetaCyc_GJ7I_3269_MONOMER | -
L-Histidinol:NAD+ oxidoreductase | 3 H(+) + 2 NADH(2-) + L-histidine zwitterion <-> L-histidinol(1+) + H2O + 2 NAD(+) | intracellular | 1.1.1.23 | hisD or MetaCyc_GJ7I_254_MONOMER | -
MNXR21331_i | H(+) + NADH(2-) + 4-hydroxybenzoyl-acetyl-CoA <-> 3-(4-hydroxyphenyl)-3-hydroxy-propionyl-CoA + NAD(+) | intracellular | 1.1.1.35 | MetaCyc_GJ7I_2428_MONOMER or MetaCyc_GJ7I_2654_MONOMER or MetaCyc_GJ7I_3302_MONOMER or MetaCyc_GJ7I_1995_MONOMER | -
MNXR21330_i | H2O + 4-coumaroyl-CoA <-> 3-(4-hydroxyphenyl)-3-hydroxy-propionyl-CoA | intracellular | 4.2.1.17 | MetaCyc_GJ7I_2427_MONOMER or MetaCyc_GJ7I_3303_MONOMER or MetaCyc_GJ7I_16_MONOMER or MetaCyc_GJ7I_413_MONOMER or MetaCyc_GJ7I_2073_MONOMER or MetaCyc_GJ7I_2206_MONOMER | -
RXN-13773 | L-gluconate: C6H11O7 + NAD(+) <-> 5-dehydro-L-gluconate: C6H9O7 + NADH(2-) + H(+) | intracellular | - | - | -
RXN-13771 | L-glucose + NAD(+) <-> L-glucono-1,5-lactone: C6H10O6 + NADH(2-) + H(+) | intracellular | - | - | -
MNXR62629_i | H(+) + NADH(2-) + 3-oxohexanoyl-CoA <-> (S)-3-hydroxyhexanoyl-CoA + NAD(+) | intracellular | 1.1.1.35 | MetaCyc_GJ7I_2428_MONOMER or MetaCyc_GJ7I_2654_MONOMER or MetaCyc_GJ7I_3302_MONOMER or MetaCyc_GJ7I_1995_MONOMER | -
MNXR21100_i | H(+) + NADH(2-) + 3-methoxy-4-hydroxyphenylglycolaldehyde <-> 3-methoxy-4-hydroxyphenylglycol + NAD(+) | intracellular | 1.1.1.1 | MetaCyc_GJ7I_2607_MONOMER or MetaCyc_GJ7I_2774_MONOMER or MetaCyc_GJ7I_206_MONOMER | -
MNXR20882_i | NAD(+) + 3-chlorobenzoate-cis-3,4-diol <-> NADH(2-) + 3,4-dihydroxybenzoate + Cl(-) | intracellular | - | MetaCyc_GJ7I_1355_MONOMER | -
MNXR21085_i | H(+) + 2-hydroxy-5-carboxymuconate-6-semialdehyde <-> 3,4-dihydroxybenzoate + dioxygen | intracellular | - | - | -
MNXR61914_i | 2 H2O + 4 ferricytochrome c <-> 4 a reduced c-type cytochrome + dioxygen | intracellular | 1.9.3.1 | MetaCyc_GJ7I_2451_MONOMER or MetaCyc_GJ7I_3188_MONOMER or MetaCyc_GJ7I_365_MONOMER or MetaCyc_GJ7I_367_MONOMER or MetaCyc_GJ7I_368_MONOMER or MetaCyc_GJ7I_468_MONOMER or MetaCyc_GJ7I_469_MONOMER or MetaCyc_GJ7I_473_MONOMER | -
MNXR61999_i | (S)-lactate + 2 ferricytochrome c <-> 2 a reduced c-type cytochrome + pyruvate | intracellular | 1.1.2.3 | MetaCyc_GJ7I_3132_MONOMER | -
MNXR63083_i | 3 H(+) + a reduced c-type cytochrome + nitric oxide <-> ferricytochrome c + hydroxylamine | intracellular | 1.7.2.- | - | -
MNXR61976_i | H2O + 2 ferricytochrome c + hydroxylamine <-> 5 H(+) + nitrite + 2 a reduced c-type cytochrome | intracellular | 1.7.2.- | - | -
MNXR62554_i | H2O + 2 ferricytochrome c + dinitrogen <-> 2 H(+) + 2 a reduced c-type cytochrome + dinitrogen oxide | intracellular | 1.7.2.4 | MetaCyc_GJ7I_2481_MONOMER | -
MNXR63084_i | a reduced c-type cytochrome + an oxidized cytochrome c554 <-> a reduced cytochrome c554 + ferricytochrome c | intracellular | - | - | -
MNXR61471_i | 7 H(+) + nitrite + 6 a reduced c-type cytochrome <-> NH4(+) + 2 H2O + 6 ferricytochrome c | intracellular | 1.7.2.2 | MetaCyc_GJ7I_2465_MONOMER | -
MNXR62051_i | H2O + nitric oxide + ferricytochrome c <-> 2 H(+) + nitrite + a reduced c-type cytochrome | intracellular | 1.7.2.1 | MetaCyc_GJ7I_2465_MONOMER | -
MNXR62050_i | H2O + 2 ferricytochrome c + dinitrogen oxide <-> 2 H(+) + 2 a reduced c-type cytochrome + 2 nitric oxide | intracellular | 1.7.2.5 | MetaCyc_GJ7I_2453_MONOMER or MetaCyc_GJ7I_2454_MONOMER | -
MNXR61449_i | 2 a reduced c-type cytochrome + L-glutamine residue <-> an ubiquinol + 2 ferricytochrome c | intracellular | 1.10.2.2 | MetaCyc_GJ7I_1563_MONOMER | -
MNXR61961_i | beta-D-glucose + L-glutamine residue <-> an ubiquinol + D-glucono-1,5-lactone | intracellular | 1.1.5.2 | - | -
MNXR63948_i | (S)-dihydroorotate + L-glutamine residue <-> an ubiquinol + orotate | intracellular | 1.3.5.2, 1.3.99.11 | MetaCyc_GJ7I_316_MONOMER | -
MNXR62271_i | ethanol + L-glutamine residue <-> an ubiquinol + acetaldehyde | intracellular | 1.1.5.5 | MetaCyc_GJ7I_2607_MONOMER or MetaCyc_GJ7I_2774_MONOMER or MetaCyc_GJ7I_206_MONOMER | -
MNXR63900_i | L-glutamine residue + sn-glycerol 3-phosphate(2-) <-> an ubiquinol + glycerone phosphate | intracellular | 1.1.5.3 | MetaCyc_GJ7I_3076_MONOMER or MetaCyc_GJ7I_203_MONOMER | -
MNXR62394_i | H2O + pyruvate + L-glutamine residue <-> CO(2) + an ubiquinol + acetate | intracellular | 1.2.5.1 | MetaCyc_GJ7I_1135_MONOMER | -
MNXR63912_i | H(+) + NADH(2-) + L-glutamine residue <-> an ubiquinol + NAD(+) | intracellular | 1.6.5.3, 1.6.5.9 | MetaCyc_GJ7I_3255_MONOMER or MetaCyc_GJ7I_727_MONOMER or MetaCyc_GJ7I_808_MONOMER or MetaCyc_GJ7I_809_MONOMER or MetaCyc_GJ7I_810_MONOMER or MetaCyc_GJ7I_811_MONOMER or MetaCyc_GJ7I_812_MONOMER or MetaCyc_GJ7I_813_MONOMER or MetaCyc_GJ7I_814_MONOMER or MetaCyc_GJ7I_815_MONOMER or MetaCyc_GJ7I_816_MONOMER or MetaCyc_GJ7I_817_MONOMER or MetaCyc_GJ7I_818_MONOMER or MetaCyc_GJ7I_819_MONOMER or MetaCyc_GJ7I_820_MONOMER or MetaCyc_GJ7I_821_MONOMER or MetaCyc_GJ7I_906_MONOMER | -
MNXR61470_i | a reduced electron-transfer flavoprotein + L-glutamine residue <-> an ubiquinol + an oxidized electron-transfer flavoprotein | intracellular | 1.5.5.1 | MetaCyc_GJ7I_629_MONOMER | -
MNXR62045_i | 5 H(+) + NADH(2-) + L-glutamine residue <-> 4 H(+) + an ubiquinol + NAD(+) | intracellular | 1.6.5.3 | MetaCyc_GJ7I_3255_MONOMER or MetaCyc_GJ7I_727_MONOMER or MetaCyc_GJ7I_808_MONOMER or MetaCyc_GJ7I_809_MONOMER or MetaCyc_GJ7I_810_MONOMER or MetaCyc_GJ7I_811_MONOMER or MetaCyc_GJ7I_812_MONOMER or MetaCyc_GJ7I_813_MONOMER or MetaCyc_GJ7I_814_MONOMER or MetaCyc_GJ7I_815_MONOMER or MetaCyc_GJ7I_816_MONOMER or MetaCyc_GJ7I_817_MONOMER or MetaCyc_GJ7I_818_MONOMER or MetaCyc_GJ7I_819_MONOMER or MetaCyc_GJ7I_820_MONOMER or MetaCyc_GJ7I_821_MONOMER or MetaCyc_GJ7I_906_MONOMER | -
MNXR63984_i | H(+) + an ubiquinol + (S)-1-pyrroline-5-carboxylate <-> L-proline + L-glutamine residue | intracellular | - | MetaCyc_GJ7I_2928_MONOMER | -
MNXR64189_i | succinate(2-) + L-glutamine residue <-> an ubiquinol + fumarate(2-) | intracellular | 1.3.5.1 | MetaCyc_GJ7I_1925_MONOMER or MetaCyc_GJ7I_1926_MONOMER or MetaCyc_GJ7I_1928_MONOMER | -
MNXR63907_i | 8 H(+) + 2 H2O + 2 L-glutamine residue <-> 8 H(+) + 2 an ubiquinol + dioxygen | intracellular | 1.10.3.10 | MetaCyc_GJ7I_44_MONOMER or MetaCyc_GJ7I_45_MONOMER or MetaCyc_GJ7I_46_MONOMER or MetaCyc_GJ7I_47_MONOMER | -
MNXR63906_i | 4 H(+) + 2 H2O + 2 L-glutamine residue <-> 4 H(+) + 2 an ubiquinol + dioxygen | intracellular | 1.10.3.- | MetaCyc_GJ7I_2713_MONOMER or MetaCyc_GJ7I_2714_MONOMER or MetaCyc_GJ7I_44_MONOMER | -
MNXR62587_i | 5 H(+) + 2 H2O + 2 L-glutamine residue <-> 5 H(+) + 2 an ubiquinol + dioxygen | intracellular | 1.10.3.10, 1.10.3.11 | MetaCyc_GJ7I_2714_MONOMER or MetaCyc_GJ7I_44_MONOMER | -
MNXR63940_i | nitrite + H2O + L-glutamine residue <-> an ubiquinol + nitrate | intracellular | 1.7.99.4 | MetaCyc_GJ7I_2502_MONOMER or MetaCyc_GJ7I_2504_MONOMER or MetaCyc_GJ7I_2505_MONOMER or MetaCyc_GJ7I_712_MONOMER | -
MNXR52426_i | 2 H(+) + nitrite + H2O + a menaquinone <-> 2 H(+) + nitrate + a menaquinol | intracellular | 1.7.5.1 | MetaCyc_GJ7I_2502_MONOMER or MetaCyc_GJ7I_2504_MONOMER or MetaCyc_GJ7I_2505_MONOMER or MetaCyc_GJ7I_712_MONOMER | -
MNXR63934_i | protoporphyrinogen(2-) + 3 a menaquinone <-> 3 a menaquinol + Protoporphyrin | intracellular | 1.3.5.3 | - | -
MNXR52112_i | succinate(2-) + a menaquinone <-> a menaquinol + fumarate(2-) | intracellular | 1.3.5.4 | MetaCyc_GJ7I_1926_MONOMER | -
MNXR52452_i | a menaquinol + oxaloacetate <-> a menaquinone + (S)-malate | intracellular | 1.1.5.4 | - | -
MNXR62553_i | H2O + dinitrogen oxide + a menaquinone <-> 2 nitric oxide + a menaquinol | intracellular | 1.7.5.2 | MetaCyc_GJ7I_2453_MONOMER or MetaCyc_GJ7I_2454_MONOMER | -
MNXR22275_i | H2O + 2 an oxidized pseudoazurin + dinitrogen oxide <-> 2 H(+) + a reduced pseudoazurin + 2 nitric oxide | intracellular | 1.7.9.- | MetaCyc_GJ7I_2453_MONOMER or MetaCyc_GJ7I_2454_MONOMER | -
R09996 | dioxygen + dinitrogen <-> 2 nitric oxide | intracellular | - | - | -
MNXR37177_i | a quinone + (S)-malate <-> a quinol + oxaloacetate | intracellular | 1.1.5.4 | MetaCyc_GJ7I_2446_MONOMER or MetaCyc_GJ7I_1952_MONOMER | -
MNXR64180_i | a quinone + shikimate <-> a quinol + 3-Dehydroshikimate | intracellular | 1.1.5.8 | MetaCyc_GJ7I_2242_MONOMER or MetaCyc_GJ7I_2603_MONOMER | -
citrate oxaloacetate-lyase (forming acetate from the pro-S carboxymethyl group of citrate) | citrate <-> acetate + oxaloacetate | intracellular | 4.1.3.6 | BCAN_RS10885 or gltA | -
O3-acetyl-L-serine:thiosulfate 2-amino-2-carboxyethyltransferase (reducing, L-cysteine-forming) | H(+) + thioredoxin + trioxidosulfanidosulfate(1-) + O-acetyl-L-serine zwitterion <-> thioredoxin disulfide + acetate + L-cysteine zwitterion + HSO(3)(-) | intracellular | 2.5.1.47, 2.5.1.49, 4.2.99.8 | BCAN_RS04885 or cysK or BCAN_RS03670 | -
O3-Acetyl-L-serine acetate-lyase (adding hydrogen sulfide) | 2 H(+) + acetate + L-selenocysteine zwitterion <-> H(+) + O-acetyl-L-serine zwitterion + hydrogen selenide | intracellular | 2.5.1.47 | MetaCyc_GJ7I_1056_MONOMER or MetaCyc_GJ7I_1993_MONOMER | -
MNXR62703_i | H(+) + NADPH + glutathioselenol(1-) <-> NADP(+) + glutathione + hydrogen selenide | intracellular | - | - | -
MNXR20655_i | 2 glutathione + an oxidized glutaredoxin <-> glutathione disulfide(2-) + a reduced glutaredoxin | intracellular | 1.8.4.- | - | -
MNXR24028_i | H2O + arsenite(1-) + an oxidized glutaredoxin <-> a reduced glutaredoxin + arsenate(2-) | intracellular | 1.20.4.1 | MetaCyc_GJ7I_994_MONOMER | -
MNXR62674_i | 3 H(+) + selenous acid + AMP + glutathione disulfide(2-) <-> 2 H(+) + adenosine 5'-phosphoselenate + 2 glutathione | intracellular | 1.8.4.9 | - | -
MNXR23095_i | glutathione + intracellular S0 <-> S-sulfanylglutathionate(1-) | intracellular | - | - | -
MNXR37333_i | 2 H(+) + 2 S-sulfanylglutathionate(1-) <-> bisorganyltrisulfane + hydrogen sulfide | intracellular | - | - | -
MNXR37478_i | a DsrC protein with an intramolecular disulfide bond + hydrogen sulfide <-> [DsrC] persulfide | intracellular | - | - | -
MNXR21810_i | a DsrEFH complex + [DsrC] persulfide <-> [DsrEFH complex] persulfide + a DsrC sulfur carrier protein | intracellular | - | - | -
MNXR37480_i | a DsrEFH complex + a perthiol <-> [DsrEFH complex] persulfide + holo-[acyl-carrier protein] | intracellular | - | - | -
MNXR63989_i | an octanoyl-[acp] + lipoylprotein <-> a [lipoyl-carrier protein] N6-octanoyl-L-lysine + holo-[acyl-carrier protein] | intracellular | 2.3.1.181 | MetaCyc_GJ7I_2793_MONOMER | -
MNXR63990_i | 2 5'-deoxyadenosine + 2 L-methionine zwitterion + a [lipoyl-carrier protein] N6-lipoyl-L-lysine <-> 2 S-adenosyl-L-methionine + a [lipoyl-carrier protein] N6-octanoyl-L-lysine + 2 hydrogen sulfide | intracellular | 2.8.1.8 | MetaCyc_GJ7I_1131_MONOMER | -
MNXR63877_i | ATP + octanoate + lipoylprotein <-> diphosphate(3-) + AMP + a [lipoyl-carrier protein] N6-octanoyl-L-lysine | intracellular | - | - | -
MNXR62640_i | 2 H(+) + 2-Methyl-4-amino-5-hydroxymethylpyrimidine diphosphate + 2-(2-carboxy-4-methylthiazol-5-yl)ethyl phosphate <-> diphosphate(3-) + CO(2) + thiamine(1+) monophosphate(2-) | intracellular | 2.5.1.3 | MetaCyc_GJ7I_215_MONOMER or MetaCyc_GJ7I_1728_MONOMER | -
MNXR61836_i | H(+) + glycine + succinyl-CoA <-> CoA + CO(2) + 5-aminolevulinate | intracellular | 2.3.1.37 | MetaCyc_GJ7I_325_MONOMER | -
MNXR62641_i | 2 H(+) + 2-Methyl-4-amino-5-hydroxymethylpyrimidine diphosphate + (R,Z)- 2-(2-carboxy-4-methylthiazol-5(2H)-ylidene)ethyl phosphate <-> diphosphate(3-) + CO(2) + thiamine(1+) monophosphate(2-) | intracellular | 2.5.1.3 | MetaCyc_GJ7I_215_MONOMER or MetaCyc_GJ7I_1728_MONOMER | -
R09094 | H(+) + formate <-> CO(2) + H2 | intracellular | - | - | -
MNXR62608_i | CO(2) + phosphoenolpyruvate + IDP <-> ITP(3-) + oxaloacetate | intracellular | 4.1.1.32 | MetaCyc_GJ7I_2115_MONOMER | -
(S)-3-methyl-2-oxopentanoate:NAD+ 2-oxidoreductase (CoA-methylbutanoylating) | CoA + (S)-3-methyl-2-oxovalerate + NAD(+) <-> NADH(2-) + CO(2) + 2-methylbutanoyl-CoA | intracellular | 1.2.1.-, 1.2.1.25 | MetaCyc_GJ7I_1943_MONOMER | -
MNXR36760_i | an oxidized electron-transfer flavoprotein + 2-methylbutanoyl-CoA <-> a reduced electron-transfer flavoprotein + 2-methylbut-2-enoyl-CoA | intracellular | 1.3.8.5 | - | -
MNXR63112_i | an oxidized electron-transfer flavoprotein + decanoyl-CoA <-> a reduced electron-transfer flavoprotein + trans-dec-2-enoyl-CoA | intracellular | 1.3.8.7 | MetaCyc_GJ7I_2425_MONOMER or MetaCyc_GJ7I_2652_MONOMER or MetaCyc_GJ7I_3008_MONOMER or MetaCyc_GJ7I_3304_MONOMER or MetaCyc_GJ7I_1091_MONOMER | -
MNXR62459_i | an oxidized electron-transfer flavoprotein + a medium-chain 2,3,4-saturated fatty acyl CoA <-> a reduced electron-transfer flavoprotein + a medium-chain trans-2,3-dehydroacyl-CoA | intracellular | 1.3.8.7 | MetaCyc_GJ7I_2425_MONOMER or MetaCyc_GJ7I_2652_MONOMER or MetaCyc_GJ7I_3008_MONOMER or MetaCyc_GJ7I_3304_MONOMER or MetaCyc_GJ7I_1091_MONOMER | -
MNXR61857_i | an oxidized electron-transfer flavoprotein + a 2,3,4-saturated fatty acyl CoA <-> a reduced electron-transfer flavoprotein + a trans-2-enoyl-CoA | intracellular | 1.3.8.- | MetaCyc_GJ7I_2425_MONOMER or MetaCyc_GJ7I_2652_MONOMER or MetaCyc_GJ7I_3008_MONOMER or MetaCyc_GJ7I_3304_MONOMER or MetaCyc_GJ7I_1091_MONOMER | -
MNXR62076_i | an oxidized electron-transfer flavoprotein + propanoyl-CoA <-> a reduced electron-transfer flavoprotein + acryloyl-CoA(4-) | intracellular | 1.3.8.- | - | -
MNXR63858_i | an oxidized electron-transfer flavoprotein + isovaleryl-CoA <-> a reduced electron-transfer flavoprotein + 3-methylcrotonyl-CoA | intracellular | 1.3.8.4 | MetaCyc_GJ7I_20_MONOMER | -
MNXR24757_i | H2O + an oxidized electron-transfer flavoprotein + sarcosine <-> a reduced electron-transfer flavoprotein + glycine + formaldehyde | intracellular | 1.5.8.3 | - | -
methanol:hydrogen-peroxide oxidoreductase | 2 H2O + formaldehyde <-> methanol + hydrogen peroxide | intracellular | 1.11.1.21, 1.11.1.6, 1.11.1.7 | katA | -
MNXR21513_i | H(+) + a pimelyl-[acp] + methanol <-> a pimelyl-[acp] methyl ester + H2O | intracellular | 3.1.1.85 | - | -
MNXR21512_i | H(+) + an enoylpimelyl-[acp] methyl ester + NADPH <-> a pimelyl-[acp] methyl ester + NADP(+) | intracellular | 1.3.1.10 | - | -
MNXR5632_i | H(+) + oxalatosuccinate(3-) + NADPH <-> D-threo-isocitrate(3-) + NADP(+) | intracellular | 1.1.1.-, 1.1.1.42 | MetaCyc_GJ7I_1209_MONOMER | -
MNXR5767_i | H(+) + NADH(2-) + oxalatosuccinate(3-) <-> D-threo-isocitrate(3-) + NAD(+) | intracellular | 1.1.1.-, 1.1.1.41 | MetaCyc_GJ7I_1209_MONOMER | -
MNXR3074_i | D-threo-isocitrate(3-) <-> succinate(2-) + glyoxylate | intracellular | 4.1.3.1 | MetaCyc_GJ7I_1633_MONOMER | -
MNXR22522_i | 2 H2O + acetyl-CoA(4-) <-> 5 H(+) + CoA + glyoxylate | intracellular | - | - | -
glycine:NAD+ oxidoreductase (deaminating) | H2O + glycine + NAD(+) <-> H(+) + NADH(2-) + NH4(+) + glyoxylate | intracellular | 1.4.1.1, 1.4.1.10 | MetaCyc_GJ7I_2930_MONOMER | -
sarcosine:oxygen oxidoreductase (deaminating) | H2O + sarcosine + dioxygen <-> hydrogen peroxide + methylammonium + glyoxylate | intracellular | 1.4.3.19 | MetaCyc_GJ7I_218_MONOMER or MetaCyc_GJ7I_230_MONOMER or MetaCyc_GJ7I_231_MONOMER or MetaCyc_GJ7I_232_MONOMER or MetaCyc_GJ7I_233_MONOMER | -
MNXR62931_i | H(+) + 2-iminoacetate + H2O <-> NH4(+) + glyoxylate | intracellular | 1.4.3.19 | - | -
N-ethylglycine:oxygen oxidoreductase (deaminating) | H2O + N-ethylglycine zwitterion + dioxygen <-> hydrogen peroxide + glyoxylate + ethylamine | intracellular | 1.4.3.19 | MetaCyc_GJ7I_218_MONOMER | -
RXN-14033 | alpha-aminobutyric acid + H2O <-> 2-oxobutanoate + NH4(+) + 2 H(+) | intracellular | - | MetaCyc_GJ7I_1991_MONOMER | -
MNXR63351_i | 2 H(+) + H2O + dioxygen + 4-Imidazolone-5-propanoate <-> NH4(+) + formate + 4-oxoglutaramate | intracellular | - | - | -
MNXR22864_i | H2O + formyl-isoglutamine <-> formate + L-isoglutamine | intracellular | - | - | -
Formyl-L-methionyl peptide amidohydrolase | H2O + formyl-L-methionyl peptide <-> H(+) + formate + methionyl peptide | intracellular | 3.5.1.88 | MetaCyc_GJ7I_2659_MONOMER or MetaCyc_GJ7I_3248_MONOMER | -
GTP 7,8-8,9-dihydrolase | H2O + GTP <-> H(+) + formate + 7,8-dihydroneopterin 3'-triphosphate(4-) | intracellular | 3.5.4.16 | MetaCyc_GJ7I_1078_MONOMER | -
glycinamide ribonucleotide transformylase | H(+) + N(2)-formyl-N(1)-(5-phospho-D-ribosyl)glycinamide(2-) + ADP + phosphate <-> ATP + formate + N(1)-(5-phospho-D-ribosyl)glycinamide(1-) | intracellular | 2.1.2.- | MetaCyc_GJ7I_714_MONOMER | -
MNXR57577_i | 3 H(+) + 5'-deoxyadenosine + formate + L-methionine zwitterion + 4-amino-2-methyl-5-phosphonatomethylpyrimidine(2-) + carbon monoxide <-> S-adenosyl-L-methionine + 5-amino-1-(5-phosphonato-D-ribosyl)imidazol-3-ium | intracellular | 4.1.99.17 | - | -
MNXR63937_i | S-adenosyl-L-homocysteine + a protein containing methylthiolated aspartate <-> S-adenosyl-L-methionine + protein polypeptide chain | intracellular | - | MetaCyc_GJ7I_2769_MONOMER | -
ATP:protein phosphotransferase | ATP + protein polypeptide chain <-> a phosphoprotein + ADP | intracellular | 2.7.1.13, 2.7.11.1, 2.7.11.10, 2.7.11.11, 2.7.11.12, 2.7.11.13, 2.7.11.17, 2.7.11.21, 2.7.11.22, 2.7.11.24, 2.7.11.25, 2.7.11.30, 2.7.11.8, 2.7.11.9, 2.7.12.1, 2.7.12.2 | MetaCyc_GJ7I_1430_MONOMER or MetaCyc_GJ7I_2031_MONOMER or MetaCyc_GJ7I_2119_MONOMER | -
MNXR61880_i | protein polypeptide chain + Arg-tRNA(Arg) <-> tRNA(Arg) + a [protein]-L-arginine | intracellular | 2.3.2.8 | MetaCyc_GJ7I_762_MONOMER | -
L-Leucyl-tRNA:protein leucyltransferase | Leu-tRNA(Leu) + protein polypeptide chain <-> L-leucyl-protein + polynucleotide | intracellular | 2.3.2.6 | MetaCyc_GJ7I_908_MONOMER | -
MNXR63853_i | polynucleotide <-> tRNA containing 5,6-dihydrouridine | intracellular | - | MetaCyc_GJ7I_867_MONOMER | -
MNXR63935_i | Dimethylallyl diphosphate + polynucleotide <-> diphosphate(3-) + a tRNA containing N6-dimethylallyladenosine | intracellular | 2.5.1.75 | MetaCyc_GJ7I_1404_MONOMER | -
GTP:GTP guanylyltransferase | 2 diphosphate(3-) + c-di-GMP(2-) <-> 2 GTP | intracellular | 2.7.7.65 | MetaCyc_GJ7I_2441_MONOMER or MetaCyc_GJ7I_2822_MONOMER or MetaCyc_GJ7I_3191_MONOMER or MetaCyc_GJ7I_3217_MONOMER or MetaCyc_GJ7I_220_MONOMER or MetaCyc_GJ7I_415_MONOMER or MetaCyc_GJ7I_482_MONOMER or MetaCyc_GJ7I_1060_MONOMER | -
MNXR63932_i | H(+) + a 1,2-diacylglycerol-3-phosphate + CTP(3-) <-> diphosphate(3-) + a CDP-2,3,4-saturated-diacylglycerol | intracellular | 2.7.7.41 | MetaCyc_GJ7I_1163_MONOMER | -
MNXR63196_i | 2 H(+) + diphosphate(3-) + AMP + a [tRNAIle2]-2-lysidine34 <-> a [tRNAIle2]-cytidine34 + ATP + L-lysinium(1+) | intracellular | 6.3.4.19 | MetaCyc_GJ7I_1714_MONOMER | -
MNXR20176_i | a biotinylated [BCCP monomer] + diphosphate(3-) + AMP <-> a [biotin-carboxyl-carrier protein monomer] + ATP + biotin | intracellular | 6.3.4.15 | MetaCyc_GJ7I_822_MONOMER | -
MNXR49040_i | H(+) + biotin + 2 5'-deoxyadenosine + 2 L-methionine zwitterion + an unsulfurated sulfur acceptor <-> dethiobiotin(1-) + 2 S-adenosyl-L-methionine + S-sulfanyl-[acceptor] | intracellular | 2.8.1.6 | MetaCyc_GJ7I_2697_MONOMER | -
MNXR49860_i | H(+) + S-adenosyl-L-homocysteine + 5'-deoxyadenosine + L-methionine zwitterion + an unsulfurated sulfur acceptor + 2-methylthio-N-6-isopentyl adenosine-37 tRNA <-> 2 S-adenosyl-L-methionine + N-6-isopentyl adenosine-37 tRNA + S-sulfanyl-[acceptor] | intracellular | 2.8.1.- | MetaCyc_GJ7I_1927_MONOMER or MetaCyc_GJ7I_2176_MONOMER | -
MNXR49618_i | an L-cysteine desulfurase + S-sulfanyl-[acceptor] <-> an [L-cysteine desulfurase]-S-sulfanyl-L-cysteine + a sulfur acceptor | intracellular | - | MetaCyc_GJ7I_931_MONOMER | -
MNXR22178_i | a carboxy-adenylated small subunit of molybdopterin synthase + an [L-cysteine desulfurase]-S-sulfanyl-L-cysteine <-> a thiocarboxylated small subunit of molybdopterin synthase + AMP + an L-cysteine desulfurase | intracellular | 2.8.1.11 | - | -
MNXR63500_i | 2 a small subunit of molybdopterin synthase + molybdopterin(3-) <-> 2 a thiocarboxylated small subunit of molybdopterin synthase + precursor Z + H2O | intracellular | 2.8.1.12 | MetaCyc_GJ7I_700_MONOMER | -
MNXR9544_i | diphosphate(3-) + precursor Z <-> GTP | intracellular | 4.1.99.18 | MetaCyc_GJ7I_959_MONOMER | -
MNXR24160_i | L-cysteine zwitterion + an L-cysteine desulfurase <-> L-alanine zwitterion + an [L-cysteine desulfurase]-S-sulfanyl-L-cysteine | intracellular | 2.8.1.7 | MetaCyc_GJ7I_931_MONOMER | -
MNXR22265_i | AMP + an L-cysteine desulfurase + a thiocarboxy-adenylated-[ThiS-Protein] <-> an [L-cysteine desulfurase]-S-sulfanyl-L-cysteine + a carboxy-adenylated-[ThiS sulfur-carrier protein] | intracellular | - | - | -
MNXR24016_i | a ThiI sulfur-carrier protein + AMP + a thiocarboxy-adenylated-[ThiS-Protein] <-> a [ThiI sulfur-carrier protein]-S-sulfanylcysteine + a carboxy-adenylated-[ThiS sulfur-carrier protein] | intracellular | - | - | -